# Rnf212
Organism: Mus musculus (translated from human by orthology)
Evidence: text mining, prediction, high-throughput screens or automatic expansion of pathway diagrams; not curated as such by hand
Identifier: F6TQD1
Protein name: Probable E3 SUMO-protein ligase RNF212

Text-mined or predicted regulation:
1. Egr1 (Early growth response protein 1) regulates transcription of Rnf212 [PAZAR, DoRothEA confidence D; PMID 20690147]
2. Transcription factors without a cited paper, each regulates transcription of Rnf212: Cbx2 [ReMap, DoRothEA confidence D]; Cebpa, Ctcf, E2f4, Esr1, Fos, Foxa1, Hnf4a, Mitf, Sox2, Stat1 [PAZAR, DoRothEA confidence D]